Phosphatidylinositol signaling pathway in Oreochromis aureus

Class: Signal transduction. Proteins placed by automatic annotation (unreviewed entries).

Member. Genes: INPP4B (A0A668VPB7)
  1D-myo-inositol 3,4-bisphosphate + H2O = 1D-myo-inositol 3-phosphate + phosphate [RHEA:43388]
Member. Genes: inpp4aa (A0A668RW27)
  1D-myo-inositol 3,4-bisphosphate + H2O = 1D-myo-inositol 3-phosphate + phosphate [RHEA:43388]
  1D-myo-inositol 1,3,4-trisphosphate + H2O = 1D-myo-inositol 1,3-bisphosphate + phosphate [RHEA:43392]
Member. Genes: inpp4aa (A0A668RJC6), LOC116327533 (A0A668VVB7)
  1D-myo-inositol 1,3,4-trisphosphate + H2O = 1D-myo-inositol 1,3-bisphosphate + phosphate [RHEA:43392]
  1D-myo-inositol 3,4-bisphosphate + H2O = 1D-myo-inositol 3-phosphate + phosphate [RHEA:43388]
